Oxidoreductases: acting on the CH-NH group of donors (EC 1.5) in the metabolic network bigg_iJN1463 of Pseudomonas putida (strain ATCC 47054 / DSM 6125 / CFBP 8728 / NCIMB 11950 / KT2440)

- Pyrroline-5-carboxylate reductase (P5CR): (S)-1-pyrroline-5-carboxylate + NADPH + 2 H(+) => L-proline + NADP(+) [cytoplasm]. Genes: PP_5095 or PP_3778. EC 1.5.1.2
- Piperideine dehydrogenase (PPRDNDH): NAD(+) + 1-piperideine + 2 H2O => NADH + 2 H(+) + 5-aminopentanoate [cytoplasm]. EC 1.5.1, 1.5.1.-
- Sarcosine oxidase (SARCOX): sarcosine + O2 + H2O => formaldehyde + glycine + H2O2 [cytoplasm]. Genes: PP_0326 and PP_0325 and PP_0324 and PP_0323. EC 1.5.3.1
- Delta1 piperideine 2 carboxylate reductase (1P2CBXLR): NADPH + H(+) + 1-pyrroline-2-carboxylate => L-proline + NADP(+) [cytoplasm]. Genes: PP_3591. EC 1.5.1.21
- L Pipecolateoxygen 1 6 oxidoreductase (LPCOXc): L-pipecolate + O2 => H(+) + H2O2 + L-1-piperideine-6-carboxylate [cytoplasm]. Genes: PP_5257. EC 1.5.3.7
- 5,10-methylenetetrahydrofolate reductase (NADH) (MTHFR2): NADH + (6R)-5,10-methylene-5,6,7,8-tetrahydrofolate + H(+) => (6S)-5-methyl-5,6,7,8-tetrahydrofolate + NAD(+) [cytoplasm]. Genes: PP_4977. EC 1.5.1.54
- Carboxyspermidine dehydrogenase (CSPMDDH): putrescine + NADPH + L-aspartate 4-semialdehyde => NADP(+) + Carboxyspermidine + H2O [cytoplasm]. Genes: PP_2928. EC 1.5.1.43
- Sarcosine oxidase tetrahydrofolate dependent (SARCOX2): (6S)-5,6,7,8-tetrahydrofolate + sarcosine + O2 => (6R)-5,10-methylene-5,6,7,8-tetrahydrofolate + glycine + H2O2 [cytoplasm]. Genes: PP_0326 and PP_0325 and PP_0324 and PP_0323. EC 1.5.3.24
- Methylenetetrahydrofolate dehydrogenase (NADP) (MTHFD): (6R)-5,10-methylene-5,6,7,8-tetrahydrofolate + NADP(+) <=> (6R)-5,10-methenyltetrahydrofolate + NADPH [cytoplasm]. Genes: PP_1945 or PP_2265. EC 1.5.1.5
- Dihydrofolate reductase (DHFR): (6S)-5,6,7,8-tetrahydrofolate + NADP(+) <=> NADPH + H(+) + 7,8-dihydrofolate [cytoplasm]. Genes: PP_5132. EC 1.5.1.3
- Proline dehydrogenase (PROD2): L-proline + FAD => FADH2 + (S)-1-pyrroline-5-carboxylate + 3 H(+) [cytoplasm]. Genes: PP_4947. EC 1.5.-.-, 1.5.8, 1.5.99.8
- (FMNRx2_copy1/FMNRx2_copy2): FMNH2 + NADP(+) + H(+) <=> FMN + NADPH [cytoplasm]. Genes: PP_4646 or PP_0236 or PP_1638 or PP_1638. EC 1.5.1.38
- FMN reductase (FMNRx): NADH + FMN => FMNH2 + NAD(+) + H(+) [cytoplasm]. Genes: PP_2764 or PP_4646. EC 1.5.1.41
- L-aspartate oxidase (ASPO5): L-aspartate + fumarate => Iminoaspartate + H(+) + succinate [cytoplasm]. Genes: PP_1426. EC 1.5.99
- L PipecolateNADP 2 oxidoreductase (1PPDCRc): NADPH + H(+) + Delta(1)-piperideine-2-carboxylate => NADP(+) + L-pipecolate [cytoplasm]. Genes: PP_3591. EC 1.5.1.21
